# Lysine degradation - Neorickettsia risticii
KEGG pathway nri00310
Organism: Neorickettsia risticii (Prokaryotes > Bacteria > Alphaproteobacteria > Neorickettsia)
The steps and any description are KEGG's general ones. This genome's genes are matched to them by orthology.
Class: Metabolism > Amino acid metabolism

[Reactions]
- [Dihydrolipoyllysine-residue succinyltransferase] S-glutaryldihydrolipoyllysine => Glutaryl-CoA. Glutaryl-CoA + Enzyme N6-(dihydrolipoyl)lysine <=> CoA + [Dihydrolipoyllysine-residue succinyltransferase] S-glutaryldihydrolipoyllysine (R02571, EC 2.3.1.61). Catalysed by 2-oxoglutarate dehydrogenase E2 component (dihydrolipoamide succinyltransferase): sucB (NRI_0525).
- Enzyme N6-(dihydrolipoyl)lysine => Enzyme N6-(lipoyl)lysine. Enzyme N6-(dihydrolipoyl)lysine + NAD+ <=> Enzyme N6-(lipoyl)lysine + NADH + H+ (R07618, EC 1.8.1.4). Catalysed by dihydrolipoyl dehydrogenase: lpdA-1 (NRI_0438), lpdA-2 (NRI_0648).
